Ubiquinone biosynthesis in Loxia leucoptera

Class: Cofactor biosynthesis. Proteins placed by automatic annotation (unreviewed entries).

Member: 4-hydroxybenzoate polyprenyltransferase (EC 2.5.1.39). Genes: Ubiad1 (LOXLEU_R04244, A0A7K9G8R8)
  all-trans-decaprenyl diphosphate + 4-hydroxybenzoate = 4-hydroxy-3-(all-trans-decaprenyl)benzoate + diphosphate [RHEA:44564]
  menadiol + (2E,6E,10E)-geranylgeranyl diphosphate = menaquinol-4 + diphosphate [RHEA:74083]
Other members. Genes: Coq8a (LOXLEU_R05711, A0A7K9GZE9), Coq9 (LOXLEU_R09225, A0A7K9H1N1)
